Organism: Molothrus ater. Proteins placed by automatic annotation (unreviewed entries).

Member: diacylglycerol kinase (ATP) (EC 2.7.1.107). Genes: Dgkd (MOLATE_R08706, A0A7L3V7R1), Dgkh (MOLATE_R02884, A0A7L3VGF4)
  a 1,2-diacyl-sn-glycerol + ATP = a 1,2-diacyl-sn-glycero-3-phosphate + ADP + H(+) [RHEA:10272]
  1,2-di-(9Z-octadecenoyl)-sn-glycerol + ATP = 1,2-di-(9Z-octadecenoyl)-sn-glycero-3-phosphate + ADP + H(+) [RHEA:40327]
Member: diacylglycerol kinase (ATP) (EC 2.7.1.107). Genes: Dgki (MOLATE_R06741, A0A7L3V548)
  a 1,2-diacyl-sn-glycerol + ATP = a 1,2-diacyl-sn-glycero-3-phosphate + ADP + H(+) [RHEA:10272]
  1,2-di-(9Z-octadecenoyl)-sn-glycerol + ATP = 1,2-di-(9Z-octadecenoyl)-sn-glycero-3-phosphate + ADP + H(+) [RHEA:40327]
  1-octadecanoyl-2-(5Z,8Z,11Z,14Z-eicosatetraenoyl)-sn-glycerol + ATP = 1-octadecanoyl-2-(5Z,8Z,11Z,14Z-eicosatetraenoyl)-sn-glycero-3-phosphate + ADP + H(+) [RHEA:40323]
Member: diacylglycerol kinase (ATP) (EC 2.7.1.107); alkylglycerol kinase (EC 2.7.1.93). Genes: Dgkq (MOLATE_R03045, A0A7L3V8X3)
  a 1,2-diacyl-sn-glycerol + ATP = a 1,2-diacyl-sn-glycero-3-phosphate + ADP + H(+) [RHEA:10272]
  1,2-di-(9Z-octadecenoyl)-sn-glycerol + ATP = 1,2-di-(9Z-octadecenoyl)-sn-glycero-3-phosphate + ADP + H(+) [RHEA:40327]
  1-octadecanoyl-2-(5Z,8Z,11Z,14Z-eicosatetraenoyl)-sn-glycerol + ATP = 1-octadecanoyl-2-(5Z,8Z,11Z,14Z-eicosatetraenoyl)-sn-glycero-3-phosphate + ADP + H(+) [RHEA:40323]
  a 1-O-alkyl-sn-glycerol + ATP = a 1-O-alkyl-sn-glycero-3-phosphate + ADP + H(+) [RHEA:16937]
  1-O-alkyl-2-acyl-sn-glycerol + ATP = 1-O-alkyl-2-acyl-sn-glycero-3-phosphate + ADP + H(+) [RHEA:44072]
  1-O-hexadecyl-sn-glycerol + ATP = 1-O-hexadecyl-sn-glycero-3-phosphate + ADP + H(+) [RHEA:41672]
  1-O-hexadecyl-2-acetyl-sn-glycerol + ATP = 1-O-hexadecyl-2-acetyl-sn-glycero-3-phosphate + ADP + H(+) [RHEA:41676]
Member: diacylglycerol kinase (ATP) (EC 2.7.1.107); alkylglycerol kinase (EC 2.7.1.93). Genes: Dgkz (MOLATE_R13869, A0A7L3V1M6)
  a 1,2-diacyl-sn-glycerol + ATP = a 1,2-diacyl-sn-glycero-3-phosphate + ADP + H(+) [RHEA:10272]
  1,2-di-(9Z-octadecenoyl)-sn-glycerol + ATP = 1,2-di-(9Z-octadecenoyl)-sn-glycero-3-phosphate + ADP + H(+) [RHEA:40327]
  1-octadecanoyl-2-(5Z,8Z,11Z,14Z-eicosatetraenoyl)-sn-glycerol + ATP = 1-octadecanoyl-2-(5Z,8Z,11Z,14Z-eicosatetraenoyl)-sn-glycero-3-phosphate + ADP + H(+) [RHEA:40323]
  1,2-didecanoyl-sn-glycerol + ATP = 1,2-didecanoyl-sn-glycero-3-phosphate + ADP + H(+) [RHEA:43428]
  1-O-alkyl-2-acyl-sn-glycerol + ATP = 1-O-alkyl-2-acyl-sn-glycero-3-phosphate + ADP + H(+) [RHEA:44072]
  a 1-O-alkyl-sn-glycerol + ATP = a 1-O-alkyl-sn-glycero-3-phosphate + ADP + H(+) [RHEA:16937]
  1-O-hexadecyl-2-acetyl-sn-glycerol + ATP = 1-O-hexadecyl-2-acetyl-sn-glycero-3-phosphate + ADP + H(+) [RHEA:41676]
  1-O-hexadecyl-sn-glycerol + ATP = 1-O-hexadecyl-sn-glycero-3-phosphate + ADP + H(+) [RHEA:41672]
  1-O-hexadecyl-2-(5Z,8Z,11Z,14Z-eicosatetraenoyl)-sn-glycerol + ATP = 1-O-hexadecyl-2-(5Z,8Z,11Z,14Z-eicosatetraenoyl)-sn-glycero-3-phosphate + ADP + H(+) [RHEA:40403]
  1-hexadecanoyl-2-(9Z-octadecenoyl)-sn-glycerol + ATP = 1-hexadecanoyl-2-(9Z-octadecenoyl)-sn-glycero-3-phosphate + ADP + H(+) [RHEA:43416]
  1-O-hexadecyl-2-(9Z-octadecenoyl)-sn-glycerol + ATP = 1-O-hexadecyl-2-(9Z-octadecenoyl)-sn-glycero-3-phosphate + ADP + H(+) [RHEA:40407]
  1-hexadecanoyl-2-(5Z,8Z,11Z,14Z-eicosatetraenoyl)-sn-glycerol + ATP = 1-hexadecanoyl-2-(5Z,8Z,11Z,14Z-eicosatetraenoyl)-sn-glycero-3-phosphate + ADP + H(+) [RHEA:40335]
  1-eicosanoyl-2-(5Z,8Z,11Z,14Z)-eicosatetraenoyl-sn-glycerol + ATP = 1-eicosanoyl-2-(5Z,8Z,11Z,14Z)-eicosatetraenoyl-sn-glycero-3-phosphate + ADP + H(+) [RHEA:40331]
  1,2-di-(5Z,8Z,11Z,14Z)-eicosatetraenoyl-sn-glycerol + ATP = 1,2-di-(5Z,8Z,11Z,14Z)-eicosatetraenoyl-sn-glycero-3-phosphate + ADP + H(+) [RHEA:40351]
  1,2-ditetradecanoyl-sn-glycerol + ATP = 1,2-ditetradecanoyl-sn-glycero-3-phosphate + ADP + H(+) [RHEA:43444]
  1-octadecanoyl-2-(9Z-octadecenoyl)-sn-glycerol + ATP = 1-octadecanoyl-2-(9Z-octadecenoyl)-sn-glycero-3-phosphate + ADP + H(+) [RHEA:43424]
  1-(9Z-octadecenoyl)-2-hexadecanoyl-sn-glycerol + ATP = 1-(9Z)-octadecenoyl-2-hexadecanoyl-sn-glycero-3-phosphate + ADP + H(+) [RHEA:43420]
  1-octadecanoyl-2-(4Z,7Z,10Z,13Z,16Z,19Z-docosahexaenoyl)-sn-glycerol + ATP = 1-octadecanoyl-2-(4Z,7Z,10Z,13Z,16Z,19Z-docosahexaenoyl)-sn-glycero-3-phosphate + ADP + H(+) [RHEA:40359]
Member: diacylglycerol kinase (ATP) (EC 2.7.1.107). Genes: Dgke (MOLATE_R02548, A0A7L3V834)
  a 1,2-diacyl-sn-glycerol + ATP = a 1,2-diacyl-sn-glycero-3-phosphate + ADP + H(+) [RHEA:10272]
  1,2-di-(9Z-octadecenoyl)-sn-glycerol + ATP = 1,2-di-(9Z-octadecenoyl)-sn-glycero-3-phosphate + ADP + H(+) [RHEA:40327]
  1-octadecanoyl-2-(9Z,12Z)-octadecadienoyl-sn-glycerol + ATP = 1-octadecanoyl-2-(9Z,12Z-octadecadienoyl)-sn-glycero-3-phosphate + ADP + H(+) [RHEA:40339]
  1,2-di-(5Z,8Z,11Z,14Z)-eicosatetraenoyl-sn-glycerol + ATP = 1,2-di-(5Z,8Z,11Z,14Z)-eicosatetraenoyl-sn-glycero-3-phosphate + ADP + H(+) [RHEA:40351]
  1-hexadecanoyl-2-(5Z,8Z,11Z,14Z-eicosatetraenoyl)-sn-glycerol + ATP = 1-hexadecanoyl-2-(5Z,8Z,11Z,14Z-eicosatetraenoyl)-sn-glycero-3-phosphate + ADP + H(+) [RHEA:40335]
  1-eicosanoyl-2-(5Z,8Z,11Z,14Z)-eicosatetraenoyl-sn-glycerol + ATP = 1-eicosanoyl-2-(5Z,8Z,11Z,14Z)-eicosatetraenoyl-sn-glycero-3-phosphate + ADP + H(+) [RHEA:40331]
  1,2-di-(9Z,12Z-octadecadienoyl)-sn-glycerol + ATP = 1,2-di-(9Z,12Z-octadecadienoyl)-sn-glycero-3-phosphate + ADP + H(+) [RHEA:40355]
Member: diacylglycerol kinase (ATP) (EC 2.7.1.107). Genes: Dgkb_0 (MOLATE_R06258, A0A7L3VP08)
  1,2-di-(9Z-octadecenoyl)-sn-glycerol + ATP = 1,2-di-(9Z-octadecenoyl)-sn-glycero-3-phosphate + ADP + H(+) [RHEA:40327]
  a 1,2-diacyl-sn-glycerol + ATP = a 1,2-diacyl-sn-glycero-3-phosphate + ADP + H(+) [RHEA:10272]
  1-octadecanoyl-2-(5Z,8Z,11Z,14Z-eicosatetraenoyl)-sn-glycerol + ATP = 1-octadecanoyl-2-(5Z,8Z,11Z,14Z-eicosatetraenoyl)-sn-glycero-3-phosphate + ADP + H(+) [RHEA:40323]
  1,2-didecanoyl-sn-glycerol + ATP = 1,2-didecanoyl-sn-glycero-3-phosphate + ADP + H(+) [RHEA:43428]
Member: diacylglycerol kinase (ATP) (EC 2.7.1.107); ceramide kinase (EC 2.7.1.138); acylglycerol kinase (EC 2.7.1.94). Genes: Agk (MOLATE_R03118, A0A7L3V4S6)
  1,2-di-(9Z-octadecenoyl)-sn-glycerol + ATP = 1,2-di-(9Z-octadecenoyl)-sn-glycero-3-phosphate + ADP + H(+) [RHEA:40327]
  a 1,2-diacyl-sn-glycerol + ATP = a 1,2-diacyl-sn-glycero-3-phosphate + ADP + H(+) [RHEA:10272]
  1-hexadecanoyl-sn-glycerol + ATP = 1-hexadecanoyl-sn-glycero-3-phosphate + ADP + H(+) [RHEA:43308]
  N-(hexanoyl)sphing-4-enine + ATP = N-hexanoylsphing-4-enine 1-phosphate + ADP + H(+) [RHEA:43312]
  2-(5Z,8Z,11Z,14Z-eicosatetraenoyl)-glycerol + ATP = 2-(5Z,8Z,11Z,14Z-eicosatetraenoyl)-sn-glycero-3-phosphate + ADP + H(+) [RHEA:43316]
  an N-acylsphing-4-enine + ATP = an N-acylsphing-4-enine 1-phosphate + ADP + H(+) [RHEA:17929]
  1-(9Z-octadecenoyl)-sn-glycerol + ATP = 1-(9Z-octadecenoyl)-sn-glycero-3-phosphate + ADP + H(+) [RHEA:41079]
  a 2-acylglycerol + ATP = a 2-acyl-sn-glycerol 3-phosphate + ADP + H(+) [RHEA:39847]
  a monoacylglycerol + ATP = a monoacyl-sn-glycero-3-phosphate + ADP + H(+) [RHEA:19293]
  a 1-acyl-sn-glycerol + ATP = a 1-acyl-sn-glycero-3-phosphate + ADP + H(+) [RHEA:33747]
  1-(5Z,8Z,11Z,14Z-eicosatetraenoyl)-sn-glycerol + ATP = 1-(5Z,8Z,11Z,14Z-eicosatetraenoyl)-sn-glycero-3-phosphate + ADP + H(+) [RHEA:43328]

Pathway: glycerolipid metabolism (lipid metabolism) in Molothrus ater.
